L-homocysteine biosynthesis in Monilinia fructicola

Class: Amino-acid biosynthesis. Proteins placed by automatic annotation (unreviewed entries).

Sub-pathway: L-homocysteine from S-adenosyl-L-homocysteine
Step 1 of 1: adenosylhomocysteinase (EC 3.13.2.1). Genes: EYC84_010395 (A0A5M9JDM9)
  S-adenosyl-L-homocysteine + H2O = L-homocysteine + adenosine [RHEA:21708]
